Organism: Propioniferax innocua. Proteins placed by automatic annotation (unreviewed entries).

Sub-pathway: AMP from IMP
Step 1 of 2: adenylosuccinate synthase (EC 6.3.4.4). Genes: purA (FB460_2156, A0A542ZD69)
  IMP + L-aspartate + GTP = N(6)-(1,2-dicarboxyethyl)-AMP + GDP + phosphate + 2 H(+) [RHEA:15753]
Step 2 of 2: adenylosuccinate lyase (EC 4.3.2.2). Genes: FB460_2154 (A0A542ZD67)
  N(6)-(1,2-dicarboxyethyl)-AMP = fumarate + AMP [RHEA:16853]
  (2S)-2-[5-amino-1-(5-phospho-beta-D-ribosyl)imidazole-4-carboxamido]succinate = 5-amino-1-(5-phospho-beta-D-ribosyl)imidazole-4-carboxamide + fumarate [RHEA:23920]

Pathway: AMP biosynthesis via de novo pathway (purine metabolism) in Propioniferax innocua.
